Intracellular signaling by second messengers

Organism: Drosophila melanogaster
Source: Reactome R-DME-9006925

Inferred computationally, by protein orthology, from the curated human pathway; names of forms and residue numbers follow that pathway's proteins.

Parent pathway: Signaling Pathways
Contains the pathways:
- DAG and IP3 signaling
- PI3K/AKT Signaling

PMID: 25056711, 26588873, 27065076, 26922871, 26275497

Genes (sub-pathways included) (151): ACXA, ACXB, ACXC, ACXD, ACXE, Ac13E, Ac3, Ac76E, Ac78C, Akt, CG12069, CG13398, CG17528, CG31960, CG32301, CG32305, CG43373, CG9701, Caf1-55, Chd3, CkIIalpha, CkIIbeta, CrebB, Diap1, Diap2, Dredd, E(z), Egfr, Gprk1, HDAC1, Hr38, IKKbeta, Lamtor1, Lamtor2, Lamtor3, Lamtor4, Lamtor5, Lst8, MBD-like, MTA1-like, Maf1, Mi-2, Mkrn1, Nedd4, PIP4K, PIP5K59B, PRAS40, Pc, Pde1c, Pdk1, Pi3K21B, Pi3K92E, Pka-C1, Pka-C2, Pka-R1, Pka-R2, Pkc53E, Pkc98E, Pkcdelta, Pp2A-29B, Prosalpha1, Prosalpha2, Prosalpha3, Prosalpha4, Prosalpha4T1, Prosalpha4T2, Prosalpha5, Prosalpha6, Prosalpha7, Prosbeta1, Prosbeta2, Prosbeta3, Prosbeta4, Prosbeta5, Prosbeta7, Pten, Pvf1, Pvr, RagA-B, RagC-D, Rheb, Rnf146, RpL40, RpS27A, Rpn1, Rpn11, Rpn12, Rpn13, Rpn2, Rpn3, Rpn5, Rpn6, Rpn7, Rpn8, Rpn9, Rpt1, Rpt2, Rpt3, Rpt4, Rpt5, Rpt6, S6KL, S6k, STUB1, Samuel, Sce, Scm, Sin1, Src42A, Su(dx), Su(z)12, Tnks, TpnC25D, TpnC4, TpnC41C, TpnC47D, TpnC73F, Ubi-p5E, Ubi-p63E, Usp5, Usp7, Vav, azot, bnl, btl, chico, cue, dap, dos, drk, escl, foxo, gig, ham, htl, inaC, mTor, mei-P26, mts, raptor, rictor, rut, salm, salr, simj, sktl, stumps, trbl, vn, wdb, wrd